RNA biosynthesis > DNA-dependent RNA polymerase complexes
Physcomitrium patens, MapMan bin assignment (MapMan store resource 542)

Identifier: 15.1
Parent bin: RNA biosynthesis
Child terms with annotated genes: RNA biosynthesis > DNA-dependent RNA polymerase complexes > RNA polymerase I complex (9); RNA biosynthesis > DNA-dependent RNA polymerase complexes > RNA polymerase II complex (17); RNA biosynthesis > DNA-dependent RNA polymerase complexes > RNA polymerase III complex (10); RNA biosynthesis > DNA-dependent RNA polymerase complexes > RNA polymerase IV complex (14); RNA biosynthesis > DNA-dependent RNA polymerase complexes > RNA polymerase V complex (15); RNA biosynthesis > DNA-dependent RNA polymerase complexes > RNA polymerase I/II/III/IV/V shared components (4)

RNA biosynthesis > DNA-dependent RNA polymerase complexes > RNA polymerase I complex (9):
pp3c10_21990v3.1, pp3c14_2730v3.1, pp3c15_23380v3.1, pp3c24_7070v3.1, pp3c25_14420v3.1, pp3c3_11180v3.1, pp3c5_14880v3.1, pp3c5_15220v3.1, pp3c6_19940v3.1

RNA biosynthesis > DNA-dependent RNA polymerase complexes > RNA polymerase II complex (17):
- pp3c10_21990v3.1
- pp3c14_14340v3.1
- pp3c14_14540v3.1
- pp3c14_9440v3.1
- pp3c15_5550v3.1
- pp3c18_17910v3.1
- pp3c19_12780v3.1
- pp3c19_12781v3.1
- pp3c1_32300v3.1
- pp3c25_14420v3.1
- pp3c2_10910v3.1
- pp3c2_2740v3.1
- pp3c3_11180v3.1
- pp3c5_19460v3.1
- pp3c6_19940v3.1
- pp3c6_9100v3.1
- pp3c9_19820v3.1

RNA biosynthesis > DNA-dependent RNA polymerase complexes > RNA polymerase III complex (10):
pp3c10_21990v3.1, pp3c15_5550v3.1, pp3c17_4860v3.1, pp3c18_11070v3.1, pp3c21_14050v3.1, pp3c25_14420v3.1, pp3c3_11180v3.1, pp3c5_15220v3.1, pp3c6_19940v3.1, pp3c7_17850v3.1

RNA biosynthesis > DNA-dependent RNA polymerase complexes > RNA polymerase IV complex (14):
- pp3c10_21990v3.1
- pp3c14_14340v3.1
- pp3c14_9440v3.1
- pp3c15_16480v3.1
- pp3c15_5550v3.1
- pp3c18_17910v3.1
- pp3c19_12780v3.1
- pp3c19_12781v3.1
- pp3c25_14420v3.1
- pp3c2_2740v3.1
- pp3c3_11180v3.1
- pp3c4_16140v3.1
- pp3c5_19460v3.1
- pp3c6_19940v3.1

RNA biosynthesis > DNA-dependent RNA polymerase complexes > RNA polymerase V complex (15):
- pp3c10_21990v3.1
- pp3c14_14340v3.1
- pp3c14_9440v3.1
- pp3c15_16480v3.1
- pp3c15_4150v3.1
- pp3c15_5270v3.1
- pp3c15_5550v3.1
- pp3c18_17910v3.1
- pp3c19_12780v3.1
- pp3c19_12781v3.1
- pp3c2_2740v3.1
- pp3c3_11180v3.1
- pp3c4_16140v3.1
- pp3c5_19460v3.1
- pp3c6_19940v3.1

RNA biosynthesis > DNA-dependent RNA polymerase complexes > RNA polymerase I/II/III/IV/V shared components (4):
- pp3c16_17050v3.1
- pp3c1_41980v3.1
- pp3c2_14410v3.1
- pp3c24_13920v3.1
